Siroheme biosynthesis in Micromonospora narathiwatensis

Class: Porphyrin-containing compound metabolism. Proteins placed by automatic annotation (unreviewed entries).

Sub-pathway: sirohydrochlorin from precorrin-2
Step 1 of 1: precorrin-2 dehydrogenase (EC 1.3.1.76). Genes: GA0070621_3602 (A0A1A9A168)
  precorrin-2 + NAD(+) = sirohydrochlorin + NADH + 2 H(+) [RHEA:15613]
